# Cytoskeleton organisation > plastid movement

Organism: Capsicum annuum
Source: MapMan bin assignment (PLAZA 5.0)

Cytoskeleton organisation > plastid movement > motility factor (CHUP) (1):
- CAN.G184.78

Cytoskeleton organisation > plastid movement > accessory motility factor (KAC) (1):
- CAN.G1344.1

Cytoskeleton organisation > plastid movement > actin filament-bundling factor (THRUMIN) (1):
CAN.G567.17

Cytoskeleton organisation > plastid movement > actin stability factor (PMI1) (1):
CAN.G1781.6

Cytoskeleton organisation > plastid movement > actin stability co-factor (PMIR) (2):
- CAN.G148.12
- CAN.G6.28

Cytoskeleton organisation > plastid movement > actin filament reorganisation factor (JAC1) (1):
- CAN.G1126.27

Cytoskeleton organisation > plastid movement > WEB1-PMI2 actin filament reorganisation complex (3):
- CAN.G1518.10
- CAN.G371.10
- CAN.G625.56

Identifier: 20.5
Parent bin: Cytoskeleton organisation
Child terms with annotated genes: Cytoskeleton organisation > plastid movement > motility factor (CHUP) (1); Cytoskeleton organisation > plastid movement > accessory motility factor (KAC) (1); Cytoskeleton organisation > plastid movement > actin filament-bundling factor (THRUMIN) (1); Cytoskeleton organisation > plastid movement > actin stability factor (PMI1) (1); Cytoskeleton organisation > plastid movement > actin stability co-factor (PMIR) (2); Cytoskeleton organisation > plastid movement > actin filament reorganisation factor (JAC1) (1); Cytoskeleton organisation > plastid movement > WEB1-PMI2 actin filament reorganisation complex (3)
